LPS lipid A biosynthesis in Pantoea deleyi

Class: Bacterial outer membrane biogenesis. Proteins placed by automatic annotation (unreviewed entries).

Member: glucosamine-1-phosphate N-acetyltransferase (EC 2.3.1.157); UDP-N-acetylglucosamine diphosphorylase (EC 2.7.7.23). Genes: glmU (FJW01_19880, A0A506PU97)
  alpha-D-glucosamine 1-phosphate + acetyl-CoA = N-acetyl-alpha-D-glucosamine 1-phosphate + CoA + H(+) [RHEA:13725]
  N-acetyl-alpha-D-glucosamine 1-phosphate + UTP + H(+) = UDP-N-acetyl-alpha-D-glucosamine + diphosphate [RHEA:13509]
